Lipid metabolism > sphingolipid metabolism > sphingolipid homeostasis > ceramidase activities > alkaline ceramidase (ACER)
Zea mays, MapMan bin assignment (MapMan store resource 537)

Identifier: 5.4.6.1.2
Parent bin: Lipid metabolism > sphingolipid metabolism > sphingolipid homeostasis > ceramidase activities

Genes assigned to this bin (2):
- LOC100273412 (Alkaline phytoceramidase (aPHC))
- LOC100273078 (Alkaline phytoceramidase (aPHC))
